Organism: Setaria viridis
Source: MapMan bin assignment (PLAZA 5.0)

Genes assigned to this bin (1):
- LOC117842705 (isocitrate lyase)

MapMan bin: Lipid metabolism > lipid degradation > fatty acid degradation > glyoxylate cycle > isocitrate lyase
Identifier: 5.7.3.6.3
Parent bin: Lipid metabolism > lipid degradation > fatty acid degradation > glyoxylate cycle
